A KEGG organism pathway
Organism: Agromyces marinus (Prokaryotes > Bacteria > Actinomycetota > Agromyces)
Genes are placed on KEGG's reference pathway by orthology. The organism may not use every step.
Only part of this genome's gene assignments is listed here.

Genes:
ligA (DSM26151_17320): DNA ligase A [K01972; EC 6.5.1.2]
dnaE1 (DSM26151_13170): DNA polymerase III subunit alpha [K02337; EC 2.7.7.7]
griR (DSM26151_00020): Beta sliding clamp GriR [K02338; EC 2.7.7.7]
DSM26151_13410: hypothetical protein [K02340; EC 2.7.7.7]
DSM26151_08000: hypothetical protein [K02341; EC 2.7.7.7]
dinG_1 (DSM26151_15020): 3'-5' exonuclease DinG [K02342; EC 2.7.7.7]
dinG_2 (DSM26151_20150): 3'-5' exonuclease DinG [K02342; EC 2.7.7.7]
DSM26151_07580: hypothetical protein [K02343; EC 2.7.7.7]
xseA (DSM26151_20230): Exodeoxyribonuclease 7 large subunit [K03601; EC 3.1.11.6]
xseB (DSM26151_20240): Exodeoxyribonuclease 7 small subunit [K03602; EC 3.1.11.6]
uvrD2 (DSM26151_19440): ATP-dependent DNA helicase UvrD2 [K03657; EC 5.6.2.4]
rep (DSM26151_19470): ATP-dependent DNA helicase Rep [K03657; EC 5.6.2.4]
uvrD1 (DSM26151_22810): ATP-dependent DNA helicase UvrD1 [K03657; EC 5.6.2.4]

This pathway is Mismatch repair - Agromyces marinus.
KEGG pathway amau03430
Class: Genetic Information Processing > Replication and repair

DNA mismatch repair (MMR) is a highly conserved biological pathway that plays a key role in maintaining genomic stability. MMR corrects DNA mismatches generated during DNA replication, thereby preventing mutations from becoming permanent in dividing cells. MMR also suppresses homologous recombination and was recently shown to play a role in DNA damage signaling. Defects in MMR are associated with genome-wide instability, predisposition to certain types of cancer including HNPCC, resistance to certain chemotherapeutic agents, and abnormalities in meiosis and sterility in mammalian systems. The Escherichia coli MMR pathway has been extensively studied and is well characterized. In E. coli, the mismatch-activated MutS-MutL-ATP complex licenses MutH to incise the nearest unmethylated GATC sequence. UvrD and an exonuclease generate a gap. This gap is filled by pol III and DNA ligase. The GATC sites are then methylated by Dam. Several human MMR proteins have been identified based on their homology to E. coli MMR proteins. These include human homologs of MutS and MutL. Although E. coli MutS and MutL proteins are homodimers, human MutS and MutL homologs are heterodimers. The role of hemimethylated dGATC sites as a signal for strand discrimination is not conserved from E. coli to human. Human MMR is presumed to be nick-directed in vivo, and is thought to discriminate daughter and template strands using a strand-specific nick.
